Organism: Acidithiobacillus ferrooxidans ATCC 23270. Proteins placed by automatic annotation (unreviewed entries).

Member: enoyl-[acyl-carrier-protein] reductase (NADH) (EC 1.3.1.9). Genes: fabI (AFE_0420, B7J4G3)
  a 2,3-saturated acyl-[ACP] + NAD(+) = a (2E)-enoyl-[ACP] + NADH + H(+) [RHEA:10240]
Member: beta-ketoacyl-[acyl-carrier-protein] synthase III (EC 2.3.1.180). Genes: fabH (AFE_1906, B7JC07)
  malonyl-[ACP] + acetyl-CoA + H(+) = 3-oxobutanoyl-[ACP] + CO2 + CoA [RHEA:12080]
Member: 3-oxoacyl-[acyl-carrier-protein] reductase (EC 1.1.1.100). Genes: fabG (AFE_1908, B7JC09)
  a (3R)-hydroxyacyl-[ACP] + NADP(+) = a 3-oxoacyl-[ACP] + NADPH + H(+) [RHEA:17397]
Member: beta-ketoacyl-[acyl-carrier-protein] synthase I (EC 2.3.1.41); beta-ketoacyl-[acyl-carrier-protein] synthase II (EC 2.3.1.179). Genes: fabF (AFE_1910, B7JC11)
  a fatty acyl-[ACP] + malonyl-[ACP] + H(+) = a 3-oxoacyl-[ACP] + holo-[ACP] + CO2 [RHEA:22836]
  (9Z)-hexadecenoyl-[ACP] + malonyl-[ACP] + H(+) = 3-oxo-(11Z)-octadecenoyl-[ACP] + holo-[ACP] + CO2 [RHEA:55040]
Other members. Genes: accB (AFE_0196, B7J3U2)

Pathway: fatty acid biosynthesis (lipid metabolism) in Acidithiobacillus ferrooxidans ATCC 23270.
